N-acetylmuramate degradation in Frigoriglobus tundricola

Class: Amino-sugar metabolism. Proteins placed by automatic annotation (unreviewed entries).

Member: N-acetylmuramic acid 6-phosphate etherase (EC 4.2.1.126). Genes: murQ (FTUN_1578, A0A6M5YJ23)
  N-acetyl-D-muramate 6-phosphate + H2O = N-acetyl-D-glucosamine 6-phosphate + (R)-lactate [RHEA:26410]
